Non-homologous end-joining - Nakaseomyces glabratus
KEGG pathway cgr03450
Organism: Nakaseomyces glabratus (Eukaryotes > Fungi > Ascomycetes > Saccharomycetes)
Projected from a reference pathway through KEGG orthologs, so not all of it need apply to this organism.
Class: Genetic Information Processing > Replication and repair

Genes:
- YKU70 (2889390): YKU70 [K10884]
- YKU80 (2890175): YKU80 [K10885]
- LIG4 (2887446): LIG4 [K10777; EC 6.5.1.1]
- GVI51_J07645 (2889906): uncharacterized protein [K10866; EC 3.6.-.-]
- GVI51_M11143 (2891397): uncharacterized protein [K10865]
- GVI51_A02629 (2886298): uncharacterized protein [K10868]
- GVI51_L07557 (2891001): uncharacterized protein [K10981; EC 2.7.7.7]
- GVI51_K11341 (2890519): uncharacterized protein [K04799; EC 3.1.-.-]
